# Mismatch repair - Streptomyces aurantiacus
KEGG pathway sgm03430
Organism: Streptomyces aurantiacus (Prokaryotes > Bacteria > Actinomycetota > Streptomyces)
The steps and any description are KEGG's general ones. This genome's genes are matched to them by orthology.
Class: Genetic Information Processing > Replication and repair

Genes
GCM10017557_27120: DNA helicase [K03657; EC 5.6.2.4]
GCM10017557_27160: ATP-dependent DNA helicase [K03657; EC 5.6.2.4]
GCM10017557_31100: DNA helicase [K03657; EC 5.6.2.4]
xseA (GCM10017557_28460): exodeoxyribonuclease 7 large subunit [K03601; EC 3.1.11.6]
GCM10017557_28470: hypothetical protein [K03602; EC 3.1.11.6]
ssb2 (GCM10017557_41630): single-stranded DNA-binding protein 2 [K03111]
ssb1 (GCM10017557_54370): single-stranded DNA-binding protein 1 [K03111]
dnaE (GCM10017557_61340): DNA polymerase III subunit alpha [K02337; EC 2.7.7.7]
dnaN (GCM10017557_41920): DNA polymerase III subunit beta [K02338; EC 2.7.7.7]
GCM10017557_40080: hypothetical protein [K02343; EC 2.7.7.7]
GCM10017557_55710: DNA-binding protein [K02340; EC 2.7.7.7]
GCM10017557_45710: DNA polymerase III subunit delta [K02341; EC 2.7.7.7]
GCM10017557_17430: 3'-5' exonuclease [K02342; EC 2.7.7.7]
GCM10017557_64270: DNA polymerase III subunit epsilon [K02342; EC 2.7.7.7]
GCM10017557_67940: 3'-5' exonuclease [K02342; EC 2.7.7.7]
GCM10017557_73290: hypothetical protein [K02342; EC 2.7.7.7]
ligA1 (GCM10017557_23840): DNA ligase 1 [K01972; EC 6.5.1.2]
ligA2 (GCM10017557_77930): DNA ligase 2 [K01972; EC 6.5.1.2]
